Organism: Bos taurus

Receptors in cell-cell communication lists:
1. ITGAV (Integrin alpha-V): listed by ConnectomeDB2025; inferred from the human pair; PMID 29483510
2. ITGB3: listed by ConnectomeDB2025; inferred from the human pair; PMID 29483510
3. NOTCH1: listed by ConnectomeDB2025; inferred from the human pair; PMID 19503073
4. NOTCH2: listed by ConnectomeDB2025; inferred from the human pair; PMID 19503073
5. NOTCH3: listed by ConnectomeDB2025; inferred from the human pair; PMID 19503073

Ligand: EGFL7